Organism: Elaeis guineensis
Source: MapMan bin assignment (PLAZA 5.0)

Genes assigned to this bin (2):
- p5.00_sc00071_p0129
- p5.00_sc02066_p0002

MapMan bin: External stimuli response > gravity > sensing and signalling > ubiquitin protein ligase (WAV3)
Identifier: 26.3.1.6
Parent bin: External stimuli response > gravity > sensing and signalling
